Organism: Oryza glumaepatula
Source: PlantRegMap
Method: promoter scan with the factor's binding motif, no further support

Genes with the motif in their promoter (1486):
OGLUM02G05120, OGLUM01G09080, OGLUM11G17240, OGLUM01G31370, OGLUM10G14650, OGLUM03G01290, OGLUM02G33520, OGLUM07G26400, OGLUM04G22710, OGLUM03G25800, OGLUM06G05910, OGLUM07G05970, OGLUM02G29640, OGLUM06G08020, OGLUM11G08340, OGLUM12G19280, OGLUM01G22580, OGLUM08G05540, OGLUM11G03450, OGLUM11G09540, OGLUM01G25050, OGLUM02G25380, OGLUM01G17730, OGLUM05G14310, OGLUM07G24610,
OGLUM01G18090, OGLUM03G03930, OGLUM02G13890, OGLUM10G16250, OGLUM02G00740, OGLUM02G07460, OGLUM03G36240, OGLUM04G28540, OGLUM07G03860, OGLUM10G09830, OGLUM08G03720, OGLUM09G10280, OGLUM12G17460, OGLUM05G06740, EPlOGLuG00000000113, EPlOGLuG00000001213, OGLUM04G12730, OGLUM05G13470, OGLUM08G03850, OGLUM10G12650, OGLUM03G15910, OGLUM11G14790, OGLUM08G12150, OGLUM10G06850, OGLUM12G16230,
OGLUM03G41330, OGLUM07G06710, OGLUM02G39560, OGLUM01G26560, OGLUM01G46090, OGLUM12G16150, OGLUM05G03500, OGLUM08G03900, OGLUM05G19930, OGLUM02G35760, OGLUM10G17890, EPlOGLuG00000000318, OGLUM05G20960, OGLUM05G28260, OGLUM01G03220, OGLUM07G01100, OGLUM04G22430, OGLUM08G19280, OGLUM05G02980, OGLUM09G04990, OGLUM07G17210, OGLUM07G01210, OGLUM03G35080, OGLUM01G13360, OGLUM06G19070,
OGLUM06G12310, OGLUM05G21360, OGLUM07G09080, OGLUM02G18220, OGLUM05G10050, OGLUM01G05330, OGLUM02G12000, OGLUM03G33880, OGLUM02G36230, EPlOGLuG00000000492, OGLUM03G15310, OGLUM08G14540, OGLUM05G25590, EPlOGLuG00000002396, OGLUM05G25510, OGLUM04G24600, OGLUM06G10980, OGLUM05G11960, OGLUM03G41060, OGLUM02G34660, OGLUM07G03900, OGLUM07G04720, OGLUM03G10970, OGLUM01G26680, OGLUM04G19790,
OGLUM02G14260, OGLUM07G18290, OGLUM03G14460, OGLUM03G36730, OGLUM02G26550, OGLUM02G18850, OGLUM01G46480, EPlOGLuG00000000317, OGLUM11G05400, OGLUM06G26470, OGLUM08G03480, OGLUM03G09870, OGLUM05G01640, OGLUM06G16730, OGLUM03G27360, OGLUM01G44850, OGLUM06G23070, OGLUM09G01890, OGLUM11G15230, EPlOGLuG00000002373, OGLUM04G10070, EPlOGLuG00000002901, OGLUM05G02750, OGLUM07G16120, OGLUM11G15150,
OGLUM02G27130, EPlOGLuG00000002889, OGLUM01G01570, OGLUM09G06210, OGLUM10G02590, OGLUM09G14420, OGLUM06G06050, OGLUM01G44830, OGLUM02G25560, OGLUM03G18260, OGLUM06G02900, OGLUM08G14480, OGLUM05G21650, OGLUM05G04150, OGLUM10G06620, OGLUM01G46140, EPlOGLuG00000000845, OGLUM01G45640, EPlOGLuG00000000358, OGLUM03G05550, OGLUM07G02820, OGLUM01G36420, OGLUM02G15200, OGLUM08G07020, OGLUM02G38780,
EPlOGLuG00000002357, OGLUM08G15400, OGLUM05G05960, OGLUM05G25080, OGLUM02G39150, OGLUM05G23720, OGLUM06G19230, OGLUM02G37930, OGLUM10G14350, OGLUM09G16910, OGLUM05G27850, OGLUM03G00700, OGLUM04G29500, OGLUM01G45410, OGLUM04G10260, OGLUM03G27630, OGLUM12G01090, OGLUM01G39500, OGLUM02G02460, OGLUM05G03310, OGLUM11G02330, OGLUM03G15950, EPlOGLuG00000000352, OGLUM03G31450, OGLUM02G27400,
EPlOGLuG00000002410, OGLUM03G38200, OGLUM09G09870, OGLUM03G40070, OGLUM12G11650, OGLUM09G03540, OGLUM03G20730, OGLUM12G18800, OGLUM02G02290, OGLUM07G19960, OGLUM12G17210, OGLUM01G03380, OGLUM06G14820, OGLUM07G23790, OGLUM11G03860, OGLUM11G11510, OGLUM05G21750, OGLUM05G03490, OGLUM06G23400, OGLUM08G05260, OGLUM07G04300, OGLUM06G27500, OGLUM02G14280, OGLUM06G24630, OGLUM03G02080,
OGLUM03G24160, OGLUM04G23460, OGLUM07G00380, OGLUM02G36600, OGLUM06G20790, OGLUM01G46100, OGLUM06G20800, OGLUM09G19690, OGLUM08G08040, OGLUM07G04420, OGLUM12G18170, OGLUM04G02780, OGLUM02G19300, OGLUM04G19110, OGLUM01G22700, OGLUM10G00710, OGLUM01G15530, OGLUM12G10470, OGLUM03G08680, OGLUM08G13460, OGLUM01G14260, OGLUM09G04200, OGLUM08G09790, OGLUM02G38760, OGLUM02G06510,
OGLUM03G27590, OGLUM01G29240, OGLUM11G00840, OGLUM04G27620, OGLUM02G28450, EPlOGLuG00000000334, OGLUM03G16070, OGLUM02G09220, OGLUM02G22190, OGLUM07G14300, OGLUM07G06830, OGLUM07G09090, OGLUM07G01360, OGLUM07G11750, OGLUM08G01520, OGLUM08G01860, OGLUM01G15000, EPlOGLuG00000000236, OGLUM03G26280, OGLUM07G10170, EPlOGLuG00000001128, OGLUM02G13400, OGLUM01G49860, OGLUM05G27620, OGLUM12G20840,
OGLUM08G22870, OGLUM12G00880, OGLUM02G17260, OGLUM08G22460, EPlOGLuG00000002880, EPlOGLuG00000002039, OGLUM08G08820, OGLUM09G07920, OGLUM11G13250, OGLUM07G15070, OGLUM04G28620, OGLUM12G04940, OGLUM04G22020, OGLUM04G25470, OGLUM09G08810, OGLUM06G04190, OGLUM09G08180, OGLUM03G31990, OGLUM08G06480, OGLUM03G14610, OGLUM10G13080, OGLUM01G36850, OGLUM04G22900, OGLUM06G08500, OGLUM01G22710,
OGLUM09G16370, OGLUM07G26130, OGLUM08G05220, OGLUM05G28100, OGLUM08G16170, OGLUM10G07650, OGLUM08G05200, EPlOGLuG00000000257, OGLUM05G22450, OGLUM08G10490, OGLUM02G02190, OGLUM01G18810, OGLUM01G47660, OGLUM06G28960, OGLUM03G17500, OGLUM10G06230, EPlOGLuG00000000112, OGLUM07G04970, OGLUM08G21080, OGLUM07G01370, OGLUM07G18540, OGLUM02G31040, OGLUM04G05670, OGLUM03G15740, OGLUM07G03000,
OGLUM08G16330, OGLUM05G10290, OGLUM03G11090, OGLUM11G14690, OGLUM03G29980, OGLUM12G03750, OGLUM03G11050, OGLUM09G02980, OGLUM02G14910, EPlOGLuG00000002902, OGLUM01G01850, OGLUM02G09740, OGLUM05G24340, OGLUM02G20280, OGLUM07G03360, OGLUM07G16920, OGLUM01G24070, EPlOGLuG00000002279, OGLUM07G15050, OGLUM08G21750, OGLUM11G04170, OGLUM04G24560, OGLUM02G20150, OGLUM07G17370, OGLUM02G22160,
OGLUM07G22520, OGLUM11G21570, OGLUM09G07940, OGLUM09G13230, OGLUM05G15350, OGLUM05G19310, OGLUM03G20860, OGLUM02G16390, OGLUM05G09880, OGLUM01G15660, OGLUM06G23870, OGLUM07G22340, OGLUM02G05430, OGLUM07G25570, EPlOGLuG00000000766, OGLUM06G05980, OGLUM11G04050, EPlOGLuG00000002486, OGLUM08G03920, OGLUM07G25220, OGLUM09G13720, OGLUM06G13980, EPlOGLuG00000002420, OGLUM11G03640, OGLUM03G38540,
OGLUM06G28630, OGLUM06G10950, EPlOGLuG00000000550, OGLUM04G09020, OGLUM06G04150, OGLUM11G15380, OGLUM06G19120, OGLUM05G16690, OGLUM05G05500, OGLUM02G07890, OGLUM04G14770, OGLUM03G35190, OGLUM10G12030, OGLUM03G00790, OGLUM05G22300, OGLUM02G14370, OGLUM01G02410, OGLUM05G12580, OGLUM05G18010, EPlOGLuG00000002883, OGLUM12G03230, OGLUM03G29830, OGLUM05G13280, EPlOGLuG00000000309, OGLUM02G18060,
OGLUM08G12290, OGLUM06G14080, OGLUM07G14180, OGLUM03G30180, OGLUM03G05160, OGLUM08G09370, OGLUM01G20730, OGLUM01G12280, OGLUM12G04850, OGLUM03G19560, OGLUM11G18740, OGLUM12G10950, OGLUM01G12210, OGLUM05G19660, OGLUM05G24180, OGLUM06G04870, OGLUM06G18040, OGLUM01G14800, EPlOGLuG00000000301, OGLUM08G01730, OGLUM07G21110, OGLUM02G34990, OGLUM12G11470, OGLUM05G20190, OGLUM07G10900,
OGLUM02G10580, OGLUM09G17230, OGLUM02G34250, OGLUM02G20830, OGLUM12G00870, OGLUM03G07600, OGLUM09G20340, OGLUM11G04720, OGLUM07G16890, OGLUM05G03890, OGLUM04G06820, OGLUM08G06550, OGLUM03G14600, OGLUM10G09870, OGLUM01G39720, OGLUM05G18130, OGLUM01G15650, EPlOGLuG00000000342, OGLUM10G07950, OGLUM07G02270, OGLUM04G16260, OGLUM12G12830, OGLUM11G16040, OGLUM08G24930, OGLUM02G39070,
EPlOGLuG00000002455, OGLUM07G21470, OGLUM10G18520, OGLUM11G03630, OGLUM03G34480, OGLUM06G10830, OGLUM09G19490, OGLUM08G21240, OGLUM03G38840, OGLUM03G09980, OGLUM05G17030, OGLUM03G34470, OGLUM04G26710, OGLUM06G19880, OGLUM05G20180, OGLUM09G05980, OGLUM06G27980, OGLUM01G25460, OGLUM09G09860, OGLUM03G10120, OGLUM03G30430, OGLUM06G20470, OGLUM05G24330, OGLUM10G14170, OGLUM08G19220,
OGLUM02G27830, OGLUM02G16890, OGLUM06G19800, OGLUM02G26080, OGLUM02G35890, OGLUM05G08140, OGLUM07G17870, OGLUM06G10350, OGLUM02G16420, OGLUM02G10680, EPlOGLuG00000000346, OGLUM03G10850, OGLUM03G38510, OGLUM05G24130, OGLUM01G10170, OGLUM02G20270, OGLUM03G14920, OGLUM07G03890, OGLUM01G14710, OGLUM06G12770, OGLUM08G22880, OGLUM03G10300, OGLUM06G11080, OGLUM02G04080, OGLUM02G19190,
OGLUM10G10610, OGLUM12G16420, EPlOGLuG00000003205, OGLUM05G04360, OGLUM09G19970, OGLUM03G20740, OGLUM04G12370, OGLUM12G10860, OGLUM06G27610, OGLUM11G17690, OGLUM05G25190, OGLUM07G05470, OGLUM04G28260, OGLUM06G12540, OGLUM02G19480, OGLUM06G08770, OGLUM03G19720, OGLUM03G20150, OGLUM01G12590, OGLUM06G03130, EPlOGLuG00000002736, OGLUM12G13570, OGLUM03G13690, OGLUM06G15760, OGLUM01G44370,
OGLUM12G18680, OGLUM05G22260, OGLUM09G13010, OGLUM06G02320, OGLUM03G38650, OGLUM07G02520, OGLUM07G15040, OGLUM02G38160, OGLUM07G22990, OGLUM01G48410, EPlOGLuG00000002429, OGLUM09G12990, OGLUM07G05260, EPlOGLuG00000000353, OGLUM12G19670, OGLUM03G04890, OGLUM09G09960, OGLUM01G07270, OGLUM10G15230, OGLUM07G04810, OGLUM02G04670, OGLUM09G14170, EPlOGLuG00000002318, OGLUM06G26350, OGLUM08G01710,
OGLUM05G24100, OGLUM11G15970, OGLUM07G24120, EPlOGLuG00000000058, OGLUM11G18700, OGLUM04G22560, OGLUM06G05100, OGLUM03G25400, OGLUM12G09370, OGLUM03G40330, OGLUM07G25240, OGLUM06G21780, OGLUM08G05240, OGLUM04G06310, OGLUM12G06190, OGLUM04G08420, OGLUM01G41380, OGLUM08G05250, OGLUM06G06580, OGLUM02G01530, OGLUM03G09520, OGLUM10G09800, OGLUM02G03480, OGLUM05G07400, OGLUM04G19990,
OGLUM05G12190, EPlOGLuG00000002336, OGLUM02G04070, OGLUM03G13220, OGLUM02G02990, OGLUM01G06590, EPlOGLuG00000002229, OGLUM12G05950, OGLUM07G06250, EPlOGLuG00000002385, OGLUM05G14080, OGLUM03G25470, OGLUM01G17220, OGLUM11G13950, EPlOGLuG00000000324, EPlOGLuG00000002400, OGLUM04G00780, OGLUM01G25660, OGLUM12G02710, OGLUM10G08630, OGLUM12G14360, OGLUM08G18300, OGLUM02G13130, OGLUM04G28970, OGLUM01G09120,
OGLUM01G01530, OGLUM06G09040, OGLUM08G12250, OGLUM01G31950, OGLUM01G05200, OGLUM05G13270, EPlOGLuG00000002549, OGLUM01G11680, OGLUM02G00730, OGLUM04G19700, EPlOGLuG00000000341, OGLUM12G20980, OGLUM07G04590, OGLUM02G06530, OGLUM11G21490, EPlOGLuG00000001219, OGLUM08G03280, OGLUM08G18520, OGLUM04G09220, OGLUM08G16080, OGLUM11G03180, OGLUM02G29810, OGLUM11G14010, OGLUM04G05390, OGLUM10G06460,
EPlOGLuG00000002341, OGLUM01G29460, EPlOGLuG00000002488, OGLUM11G15410, OGLUM08G03300, OGLUM10G06350, OGLUM01G40600, OGLUM02G24160, OGLUM05G08240, OGLUM06G02290, OGLUM01G31730, OGLUM04G25140, OGLUM04G16410, OGLUM03G28260, OGLUM03G33330, OGLUM08G02520, OGLUM05G13230, OGLUM11G20410, OGLUM09G14980, OGLUM01G49270, OGLUM06G05670, OGLUM03G17170, EPlOGLuG00000003373, OGLUM03G06060, OGLUM11G10550,
OGLUM01G10250, OGLUM01G14720, OGLUM06G02580, OGLUM10G14150, OGLUM05G22610, OGLUM01G25450, OGLUM06G07450, OGLUM01G20390, OGLUM01G28360, OGLUM08G18130, OGLUM06G17290, OGLUM12G08810, OGLUM11G18720, OGLUM02G20670, OGLUM03G17910, OGLUM03G37410, OGLUM01G21820, OGLUM01G34040, OGLUM01G02130, OGLUM05G04790, OGLUM01G03410, OGLUM04G13400, OGLUM03G26850, OGLUM08G22130, OGLUM08G09680,
OGLUM07G04170, EPlOGLuG00000000295, OGLUM01G18550, OGLUM04G19870, OGLUM08G13200, OGLUM10G18880, OGLUM03G35570, OGLUM08G17080, OGLUM05G02990, OGLUM07G14660, OGLUM02G16860, EPlOGLuG00000000360, OGLUM04G17640, OGLUM04G25830, OGLUM10G07550, OGLUM02G18460, OGLUM02G23460, OGLUM06G09790, OGLUM02G29390, OGLUM03G15400, EPlOGLuG00000002412, OGLUM08G05190, OGLUM04G28960, OGLUM11G10190, OGLUM02G09970,
OGLUM02G17830, OGLUM05G18850, EPlOGLuG00000000263, OGLUM05G25610, OGLUM11G03820, OGLUM07G12020, OGLUM09G14060, OGLUM06G26560, OGLUM11G08830, OGLUM02G16540, OGLUM11G02070, OGLUM01G47370, OGLUM03G06190, OGLUM05G26310, OGLUM01G42240, EPlOGLuG00000002714, EPlOGLuG00000000307, OGLUM03G24920, OGLUM11G12200, OGLUM04G04220, OGLUM01G39240, OGLUM10G16110, OGLUM07G24730, OGLUM11G20630, OGLUM06G26710,
OGLUM02G29660, OGLUM02G22900, OGLUM10G11190, OGLUM06G10610, OGLUM07G02250, OGLUM02G03610, OGLUM10G16550, OGLUM08G04310, OGLUM01G11310, OGLUM11G18460, OGLUM02G08870, OGLUM02G20690, OGLUM03G00670, OGLUM03G40890, OGLUM10G00780, OGLUM07G11690, OGLUM06G26340, EPlOGLuG00000000312, OGLUM01G43670, OGLUM01G46820, OGLUM01G48350, OGLUM02G29550, OGLUM01G23750, OGLUM03G18940, OGLUM12G19490,
OGLUM05G15670, OGLUM03G17830, OGLUM05G04090, OGLUM07G21070, OGLUM10G18890, OGLUM08G01720, OGLUM01G21350, OGLUM02G16900, OGLUM09G14800, OGLUM01G23420, OGLUM08G00400, OGLUM11G19830, OGLUM03G37650, OGLUM05G17980, OGLUM03G24390, OGLUM06G19030, OGLUM07G23810, OGLUM02G10990, OGLUM01G07520, OGLUM09G10710, OGLUM05G20110, OGLUM02G17770, OGLUM02G01410, OGLUM01G11100, OGLUM10G17940,
OGLUM05G03630, OGLUM08G06540, OGLUM08G21660, OGLUM02G34000, OGLUM02G15010, OGLUM02G19930, OGLUM01G47190, OGLUM02G29580, OGLUM11G01690, OGLUM03G10860, OGLUM02G22920, OGLUM08G21610, OGLUM03G21710, OGLUM01G09060, OGLUM02G13630, OGLUM11G22920, OGLUM12G19410, OGLUM05G23080, OGLUM08G19990, OGLUM10G18770, OGLUM02G16940, OGLUM09G08890, OGLUM06G23410, OGLUM03G03160, OGLUM02G32690,
OGLUM10G17480, OGLUM11G12500, OGLUM11G10050, OGLUM02G37360, OGLUM06G00740, OGLUM01G32040, OGLUM06G16630, OGLUM03G21960, OGLUM08G23260, OGLUM07G20630, OGLUM07G07230, EPlOGLuG00000003548, OGLUM02G39300, OGLUM12G20380, OGLUM03G40270, OGLUM03G22730, OGLUM08G05670, OGLUM04G29670, OGLUM06G15380, OGLUM12G11150, OGLUM01G04170, OGLUM02G20450, OGLUM06G09050, OGLUM06G04090, OGLUM02G31050,
OGLUM06G28840, OGLUM11G05810, OGLUM02G01500, OGLUM08G14530, OGLUM02G02170, OGLUM10G15870, OGLUM09G11890, OGLUM02G22030, OGLUM08G21290, EPlOGLuG00000001996, OGLUM05G04160, OGLUM04G04070, OGLUM02G07490, OGLUM02G10430, OGLUM05G17370, OGLUM03G38740, OGLUM10G11450, OGLUM08G05360, OGLUM04G28790, OGLUM05G10390, EPlOGLuG00000000330, OGLUM07G25050, OGLUM10G14710, OGLUM05G21860, OGLUM02G28740,
OGLUM08G15980, OGLUM05G05710, OGLUM07G24260, OGLUM01G23880, EPlOGLuG00000000329, OGLUM11G18180, OGLUM07G09560, OGLUM10G09980, OGLUM01G45700, OGLUM07G08350, OGLUM05G20130, OGLUM12G12290, OGLUM10G17930, OGLUM02G19310, OGLUM06G21110, OGLUM06G13030, OGLUM04G00550, OGLUM09G16510, OGLUM02G21090, OGLUM08G25480, OGLUM02G09150, OGLUM01G20840, OGLUM09G11610, OGLUM05G12910, EPlOGLuG00000000355,
OGLUM04G12890, OGLUM11G15400, OGLUM08G01250, OGLUM10G14190, OGLUM04G10300, OGLUM02G17050, OGLUM02G10960, OGLUM11G09550, OGLUM09G19430, EPlOGLuG00000000335, OGLUM11G00660, OGLUM02G26560, OGLUM01G13350, OGLUM05G15690, EPlOGLuG00000001022, OGLUM10G06120, OGLUM07G01240, OGLUM02G29840, OGLUM08G21780, OGLUM03G38660, OGLUM04G03970, OGLUM12G18550, OGLUM09G21260, EPlOGLuG00000000107, OGLUM01G11540,
OGLUM03G32130, OGLUM06G17120, OGLUM05G22700, OGLUM03G23720, OGLUM08G18450, EPlOGLuG00000001216, OGLUM10G10510, OGLUM11G00400, OGLUM04G24370, OGLUM06G05770, OGLUM09G08790, OGLUM11G17450, OGLUM03G29030, OGLUM01G32490, OGLUM04G02660, EPlOGLuG00000000053, OGLUM08G08800, OGLUM06G14570, OGLUM03G30820, OGLUM06G19680, OGLUM05G13170, OGLUM06G11850, OGLUM12G19170, OGLUM08G22750, OGLUM08G16780,
OGLUM12G07890, OGLUM09G00520, OGLUM03G12230, OGLUM01G14740, OGLUM02G36200, OGLUM10G19180, OGLUM03G09310, OGLUM03G37420, OGLUM03G01520, OGLUM09G06240, OGLUM08G17480, OGLUM01G12390, OGLUM03G05350, OGLUM03G11010, OGLUM02G24600, OGLUM04G04980, OGLUM02G35850, OGLUM04G23650, OGLUM05G25580, OGLUM05G02800, OGLUM06G20940, OGLUM06G16480, OGLUM06G27030, OGLUM05G14710, OGLUM03G23260,
OGLUM07G14740, OGLUM04G20240, OGLUM07G10410, OGLUM07G25540, OGLUM07G17790, OGLUM06G05480, OGLUM04G18800, OGLUM06G05840, OGLUM03G27180, OGLUM07G12330, OGLUM12G16920, OGLUM07G21700, OGLUM03G17050, OGLUM07G05810, OGLUM07G15510, OGLUM03G14420, OGLUM02G12700, OGLUM11G13370, OGLUM02G39040, OGLUM08G15620, OGLUM09G11640, EPlOGLuG00000000427, OGLUM06G03690, OGLUM02G37470, OGLUM05G19820,
OGLUM03G27020, OGLUM12G18260, OGLUM03G17240, OGLUM05G22870, OGLUM02G27580, OGLUM07G23330, OGLUM03G12910, OGLUM05G27480, OGLUM06G14230, EPlOGLuG00000002354, OGLUM02G29570, OGLUM12G19070, EPlOGLuG00000000239, OGLUM07G08810, OGLUM01G36750, OGLUM03G29430, OGLUM09G11900, OGLUM07G06030, OGLUM07G22060, OGLUM10G00140, OGLUM06G10800, OGLUM12G17690, OGLUM04G11890, OGLUM02G07250, EPlOGLuG00000000300,
OGLUM05G14690, OGLUM12G20420, OGLUM07G23480, OGLUM12G13170, OGLUM03G01620, OGLUM05G01620, OGLUM07G22230, OGLUM02G32940, OGLUM10G08960, OGLUM07G00040, OGLUM07G24710, OGLUM07G03760, OGLUM06G22650, OGLUM05G01670, OGLUM10G16800, OGLUM08G23220, OGLUM05G26980, OGLUM06G03800, OGLUM04G13840, OGLUM02G05840, OGLUM05G06710, OGLUM10G12740, OGLUM03G04800, OGLUM05G03260, OGLUM06G29480,
OGLUM03G28810, OGLUM02G11950, OGLUM01G09500, OGLUM05G09030, OGLUM01G15720, OGLUM01G20380, OGLUM06G02300, OGLUM11G06190, OGLUM06G16270, OGLUM08G22660, OGLUM01G22690, OGLUM01G14920, OGLUM04G25400, OGLUM02G35020, OGLUM06G29690, OGLUM08G18460, OGLUM06G18480, OGLUM07G16790, OGLUM03G34370, OGLUM01G04910, EPlOGLuG00000000345, OGLUM12G07730, EPlOGLuG00000001238, OGLUM03G02400, EPlOGLuG00000002353,
OGLUM02G00650, OGLUM02G20460, OGLUM01G45930, OGLUM03G29380, OGLUM09G03020, OGLUM11G22030, EPlOGLuG00000002511, OGLUM11G05490, OGLUM04G09980, OGLUM04G20790, OGLUM10G13690, OGLUM12G20580, OGLUM03G28880, EPlOGLuG00000000320, OGLUM12G17260, OGLUM03G06170, OGLUM04G08210, EPlOGLuG00000002187, OGLUM01G20330, OGLUM01G27840, EPlOGLuG00000000321, OGLUM11G05010, OGLUM03G28670, OGLUM02G39080, OGLUM04G10060,
OGLUM11G10430, OGLUM11G14540, OGLUM11G17050, OGLUM03G24380, OGLUM02G25310, OGLUM06G25650, OGLUM02G28750, OGLUM04G16740, OGLUM02G39320, OGLUM11G19040, OGLUM01G40720, EPlOGLuG00000000357, OGLUM02G18950, OGLUM06G02050, OGLUM04G26840, OGLUM08G15420, OGLUM08G03930, OGLUM07G15300, OGLUM07G02650, OGLUM03G33740, OGLUM05G21670, OGLUM07G03370, OGLUM03G03380, OGLUM12G04500, OGLUM12G16970,
OGLUM09G14810, OGLUM07G21860, OGLUM01G01860, OGLUM07G10680, OGLUM05G27680, OGLUM06G10960, OGLUM09G12450, OGLUM10G18310, OGLUM04G14710, OGLUM06G16880, OGLUM05G20780, OGLUM01G47430, OGLUM12G12090, OGLUM07G22470, OGLUM04G14370, OGLUM04G19480, OGLUM04G25680, OGLUM06G27130, OGLUM11G19260, EPlOGLuG00000001917, OGLUM07G21410, OGLUM01G36410, OGLUM03G32600, OGLUM01G16180, OGLUM05G22600,
OGLUM04G20020, OGLUM08G03290, OGLUM04G21110, OGLUM12G14280, OGLUM08G08280, OGLUM11G20790, OGLUM03G30890, EPlOGLuG00000002298, OGLUM03G37060, OGLUM09G10600, OGLUM03G25070, OGLUM03G07850, OGLUM07G10420, OGLUM12G07770, OGLUM06G02230, OGLUM03G38080, OGLUM11G03280, OGLUM06G24600, OGLUM12G08060, OGLUM05G04440, OGLUM06G27510, EPlOGLuG00000000543, OGLUM10G19060, OGLUM01G20370, OGLUM10G07520,
OGLUM01G41450, OGLUM12G16900, OGLUM03G21950, OGLUM07G11410, OGLUM11G12650, OGLUM05G00830, OGLUM12G19850, OGLUM06G16780, OGLUM08G15960, OGLUM09G04130, OGLUM05G08190, OGLUM10G14860, OGLUM02G32920, EPlOGLuG00000000040, OGLUM12G03880, OGLUM01G06250, OGLUM01G25380, OGLUM02G21990, OGLUM09G17020, OGLUM11G17630, OGLUM09G15780, OGLUM01G14230, OGLUM04G10860, OGLUM06G27120, OGLUM02G05730,
OGLUM09G13840, OGLUM01G28280, OGLUM11G16180, OGLUM07G08480, OGLUM03G32250, OGLUM03G37300, OGLUM01G18490, OGLUM02G27760, OGLUM07G09330, OGLUM02G28800, OGLUM08G13480, OGLUM05G08930, OGLUM07G20940, OGLUM08G22000, OGLUM01G44910, OGLUM01G06470, OGLUM11G09210, OGLUM03G37190, OGLUM02G26780, OGLUM05G21820, OGLUM03G07560, OGLUM11G14500, OGLUM02G37550, OGLUM09G13710, OGLUM03G21980,
OGLUM01G50050, OGLUM03G15180, OGLUM04G22320, OGLUM07G25120, OGLUM11G17070, OGLUM11G07810, OGLUM01G43410, OGLUM09G13980, OGLUM10G09050, OGLUM04G27640, OGLUM02G32110, OGLUM06G00970, OGLUM09G18810, OGLUM11G04820, OGLUM06G00160, OGLUM10G10660, OGLUM06G06570, OGLUM05G17750, OGLUM07G03170, OGLUM06G03320, OGLUM06G24460, OGLUM04G18580, OGLUM06G00080, OGLUM11G04760, OGLUM07G21510,
OGLUM06G11300, EPlOGLuG00000002407, OGLUM03G40060, OGLUM02G30650, OGLUM10G18370, OGLUM08G21740, OGLUM03G02060, EPlOGLuG00000002293, OGLUM03G40900, OGLUM01G31040, OGLUM07G20680, OGLUM12G06220, OGLUM04G17510, OGLUM01G16850, OGLUM02G30960, OGLUM01G23740, OGLUM03G17990, OGLUM10G06570, OGLUM07G02870, EPlOGLuG00000000332, OGLUM06G08510, OGLUM12G01410, OGLUM09G14970, OGLUM09G18300, OGLUM08G25300,
OGLUM03G08900, OGLUM06G25500, OGLUM06G07890, OGLUM07G14680, OGLUM05G10930, OGLUM03G15510, OGLUM05G07750, OGLUM03G40040, OGLUM06G03790, OGLUM05G12170, OGLUM07G06520, OGLUM06G27380, OGLUM08G23650, OGLUM05G15930, OGLUM01G21990, EPlOGLuG00000002681, OGLUM01G17520, OGLUM08G16440, OGLUM06G20490, OGLUM07G06040, OGLUM03G13590, OGLUM05G09770, OGLUM04G19690, OGLUM03G08810, OGLUM12G15080,
EPlOGLuG00000000344, OGLUM07G15290, OGLUM12G02920, OGLUM03G34910, OGLUM03G40210, OGLUM06G02410, OGLUM01G38100, OGLUM05G19770, OGLUM09G21160, OGLUM08G07610, OGLUM10G00180, EPlOGLuG00000000364, OGLUM11G20960, OGLUM07G21150, OGLUM04G18570, OGLUM01G30120, OGLUM01G06440, OGLUM06G22240, OGLUM07G16820, OGLUM02G36770, OGLUM05G27710, OGLUM01G26980, OGLUM07G06080, OGLUM11G00090, OGLUM09G04410,
OGLUM12G18160, OGLUM07G23320, OGLUM11G20430, OGLUM06G25270, OGLUM12G03510, OGLUM01G11380, OGLUM07G22130, OGLUM01G47670, OGLUM02G28780, OGLUM08G03880, OGLUM03G32110, OGLUM12G05910, OGLUM01G03910, OGLUM06G07650, OGLUM01G25850, OGLUM05G18500, OGLUM05G04780, OGLUM11G08720, OGLUM03G12330, OGLUM06G07770, OGLUM05G28340, OGLUM02G10670, OGLUM06G01880, OGLUM02G09980, OGLUM06G21660,
OGLUM07G13470, OGLUM07G17580, OGLUM06G24520, OGLUM05G17470, OGLUM08G08850, OGLUM12G06140, OGLUM12G19340, OGLUM02G15210, OGLUM12G20080, OGLUM06G25960, OGLUM07G18120, OGLUM08G24750, EPlOGLuG00000002758, OGLUM04G04370, OGLUM04G23600, OGLUM12G17660, OGLUM03G38070, OGLUM01G43000, OGLUM01G13760, OGLUM09G05450, OGLUM01G07610, OGLUM07G07900, EPlOGLuG00000002890, OGLUM03G15330, OGLUM04G06390,
OGLUM06G28670, OGLUM09G13170, OGLUM05G14660, OGLUM08G21140, OGLUM03G06530, OGLUM01G46130, OGLUM10G01250, OGLUM03G31190, OGLUM11G02790, OGLUM07G27080, OGLUM03G01530, OGLUM12G07510, OGLUM01G23000, OGLUM12G03590, EPlOGLuG00000002995, OGLUM08G02590, OGLUM02G32950, OGLUM09G05750, OGLUM01G10530, OGLUM05G10310, OGLUM10G17650, OGLUM05G25360, OGLUM08G06590, OGLUM10G10160, OGLUM08G15430,
OGLUM03G27370, OGLUM12G04200, OGLUM04G04480, OGLUM10G13700, OGLUM05G22390, OGLUM02G17300, OGLUM07G23820, OGLUM01G39940, OGLUM08G11170, OGLUM04G23350, OGLUM05G14510, OGLUM06G03330, OGLUM01G05280, EPlOGLuG00000000743, OGLUM03G28220, OGLUM01G40990, OGLUM07G09650, OGLUM05G06630, OGLUM07G01510, OGLUM05G27810, OGLUM05G24950, OGLUM01G43040, OGLUM06G28750, OGLUM03G12710, OGLUM08G15910,
OGLUM03G28850, OGLUM01G34860, OGLUM11G12670, OGLUM08G22350, OGLUM07G21270, OGLUM01G11270, OGLUM03G33030, OGLUM02G06840, OGLUM05G26740, OGLUM08G19910, OGLUM09G20180, OGLUM10G15960, OGLUM08G19770, OGLUM02G20480, OGLUM06G24610, OGLUM06G07040, OGLUM05G05100, OGLUM08G01410, OGLUM10G19340, OGLUM03G17580, OGLUM09G17810, EPlOGLuG00000002900, OGLUM09G19410, OGLUM07G26780, OGLUM02G21480,
OGLUM01G22720, OGLUM02G33090, OGLUM12G18320, OGLUM08G15390, OGLUM07G06540, OGLUM12G17600, OGLUM07G13800, OGLUM12G21600, OGLUM05G28520, EPlOGLuG00000000044, OGLUM12G01080, OGLUM08G23680, OGLUM08G04380, OGLUM11G10560, OGLUM05G02670, OGLUM11G16010, OGLUM12G20200, OGLUM03G20670, OGLUM08G19290, OGLUM12G16810, EPlOGLuG00000002340, OGLUM11G04110, OGLUM01G22370, OGLUM11G03370, OGLUM03G04030,
OGLUM05G26160, OGLUM01G19710, OGLUM12G15110, OGLUM09G17870, OGLUM06G10310, OGLUM08G25470, OGLUM12G18710, EPlOGLuG00000000043, OGLUM01G10260, OGLUM08G18230, OGLUM03G23020, OGLUM12G13500, OGLUM06G27280, OGLUM06G11690, OGLUM01G15610, OGLUM03G39000, OGLUM03G25080, OGLUM03G17850, OGLUM05G08750, OGLUM01G00750, OGLUM04G29330, OGLUM11G21090, OGLUM01G46680, OGLUM11G06490, OGLUM06G02420,
OGLUM07G14090, OGLUM12G04710, OGLUM05G18090, EPlOGLuG00000000114, OGLUM02G02180, OGLUM09G18480, OGLUM02G03620, OGLUM12G08510, EPlOGLuG00000001283, OGLUM01G02930, OGLUM04G15450, OGLUM06G09410, OGLUM04G08540, OGLUM01G19990, OGLUM07G21610, OGLUM02G19320, OGLUM04G06920, OGLUM05G18820, OGLUM07G10310, OGLUM04G19140, OGLUM04G21990, EPlOGLuG00000002352, OGLUM02G31890, OGLUM10G14380, OGLUM10G11350,
OGLUM11G15760, OGLUM03G30720, OGLUM01G30380, OGLUM03G30160, OGLUM03G01610, OGLUM05G24500, OGLUM10G13220, OGLUM02G09360, OGLUM04G00160, OGLUM02G01020, OGLUM05G03660

Regulon: OGLUM05G22240 targets
